AGORA2 Escherichia coli ERR2221113: Vitamin B12 metabolism
Organism: Escherichia coli ERR2221113
18 reactions and 7 genes.

1. Cobinamide adenyltransferase (CBIAT), EC 2.5.1.17
   ATP + Cobinamide + H+ ⇌ Adenosyl cobinamide + triphosphate(5-)  (cytosol)
   Genes: ERR2221113.contigs.RAST.CDS.2443

2. Adenosyl cobinamide kinase (ADOCBIK), EC 2.7.1.156
   Adenosyl cobinamide + ATP → Adenosyl cobinamide phosphate + ADP + H+  (cytosol)
   Genes: ERR2221113.contigs.RAST.CDS.765

3. Adenosyl cobinamide phosphate guanyltransferase (ACBIPGT), EC 2.7.1.156
   Adenosyl cobinamide phosphate + GTP + H+ → Adenosine-GDP-cobinamide + Diphosphate  (cytosol)
   Genes: ERR2221113.contigs.RAST.CDS.765

4. Adenosylcobalamin 5-phosphate synthase (ADOCBLS), EC 3.1.3.73
   Adenosine-GDP-cobinamide + N1-(alpha-D-ribosyl)-5,6-dimethylbenzimidazole → Adenosylcobalamin + GMP + H+  (cytosol)
   Genes: ERR2221113.contigs.RAST.CDS.766

5. cob(I)alamin adenosyltransferase (CBLAT), EC 2.5.1.17
   ATP + Cob(I)alamin + H+ ⇌ Adenosylcobalamin + triphosphate(5-)  (cytosol)

6. Adenosyl cobinamide kinase (GTP) (ADOCBIK2), EC 2.7.1.156
   Adenosyl cobinamide + GTP → Adenosyl cobinamide phosphate + GDP + H+  (cytosol)
   Genes: ERR2221113.contigs.RAST.CDS.765

7. precorrin-4 C11-methyltransferase (CPC4MT), EC 2.1.1.133
   S-Adenosyl-L-methionine + cobalt-precorrin 4 → S-Adenosyl-L-homocysteine + cobalt-precorrin 5 + H+  (cytosol)

8. S adenosyl L methionine precorrin 1 C methyltransferase (P1CM)
   S-Adenosyl-L-methionine + Precorrin 1 ⇌ S-Adenosyl-L-homocysteine + dihydrosirohydrochlorin  (cytosol)
   Genes: ERR2221113.contigs.RAST.CDS.4402

9. S adenosyl L methionine uroporphyrinogen III C methyltransferase (UPP3MT3)
   S-Adenosyl-L-methionine + Uroporphyrinogen III ⇌ S-Adenosyl-L-homocysteine + H+ + Precorrin 1  (cytosol)
   Genes: ERR2221113.contigs.RAST.CDS.4402

10. sirohydrochlorin dehydrogenase (NAD) (SHCHD2), EC 1.3.1.76, 2.1.1.107
   dihydrosirohydrochlorin + NAD+ → H+ + NADH + sirohydrochlorin  (cytosol)

11. sirohydrochlorin ferrochelatase (SHCHF), EC 2.1.1.107, 1.3.1.76, 4.99.1.4
   Fe2+ + sirohydrochlorin → 3 H+ + Siroheme  (cytosol)
   Genes: ERR2221113.contigs.RAST.CDS.4402

12. precorrin-5 C1-methyltransferase (CPC5MT), EC 2.1.1.-
   S-Adenosyl-L-methionine + cobalt-precorrin 5 + H2O → Acetaldehyde + S-Adenosyl-L-homocysteine + cobalt-precorrin 6 + H+  (cytosol)

13. Oxygen Independent coproporphyrinogen-III oxidase (CPPPGO2), EC 1.3.99.22
   2 S-Adenosyl-L-methionine + Coproporphyrinogen III → 2 CO2 + 2 5-Deoxyadenosine + 2 L-methionine + Protoporphyrinogen IX  (cytosol)
   Genes: ERR2221113.contigs.RAST.CDS.467

14. protoporphyrinogen oxidase (anaerobic) (PPPGO3), EC 1.3.3.4
   3 Fumarate + Protoporphyrinogen IX → Protoporphyrin + 3 Succinate  (cytosol)
   Genes: ERR2221113.contigs.RAST.CDS.433

15. cob(II)yrinic acid a,c-diamide reductase (CYRDAR), EC 1.16.8.1
   2 Cob(II)yrinate a,c diamide + NADH → 2 Cob(I)yrinate a,c diamide + H+ + NAD+  (cytosol)

16. cob(I)yrinic acid a,c-diamide adenosyltransferase (CYRDAAT), EC 2.5.1.17
   ATP + Cob(I)yrinate a,c diamide + H+ → Adenosyl cobyrinate diamide + triphosphate(5-)  (cytosol)
   Genes: ERR2221113.contigs.RAST.CDS.2443

17. L threonine kinase (LTHRK), EC 2.7.1.177
   ATP + L-threonine → ADP + H+ + L-Threonine O-3-phosphate  (cytosol)

18. alpha-ribazole 5-phosphate phosphatase (RZ5PP), EC 3.1.3.-
   N1-(5-Phospho-alpha-D-ribosyl)-5,6-dimethylbenzimidazole + H2O → phosphate + N1-(alpha-D-ribosyl)-5,6-dimethylbenzimidazole  (cytosol)
   Genes: ERR2221113.contigs.RAST.CDS.3569